Aromatic amino acid biosynthesis in Shinella HZN7

Genome GCF_001652565.1 (Alphaproteobacteria); 15 of 23 orthologous groups present.

- AroG2, 3-deoxy-D-arabino-heptulosonate 7-phosphate (DAHP) synthase (COG3200; EC 2.5.1.54): shn_RS09960 (WP_064330258.1, 457 aa)
  D-erythrose 4-phosphate + phosphoenolpyruvate + H2O = 7-phospho-2-dehydro-3-deoxy-D-arabino-heptonate + phosphate
- AroB, 3-dehydroquinate synthetase (COG0337; EC 4.2.3.4): shn_RS17630 (WP_206362184.1, 375 aa)
  7-phospho-2-dehydro-3-deoxy-D-arabino-heptonate = 3-dehydroquinate + phosphate
- AroQ, 3-dehydroquinate dehydratase (COG0757; EC 4.2.1.10): shn_RS07315 (WP_064329824.1, 145 aa)
  3-dehydroquinate = 3-dehydroshikimate + H2O
- AroE, Shikimate 5-dehydrogenase (COG0169; EC 1.1.1.25): shn_RS19955 (WP_064331974.1, 285 aa)
  shikimate + NADP(+) = 3-dehydroshikimate + NADPH + H(+)
- AroK, Shikimate kinase (COG0703; EC 2.7.1.71): shn_RS17625 (WP_064331565.1, 193 aa)
  shikimate + ATP = 3-phosphoshikimate + ADP + H(+)
- AroA, 5-enolpyruvylshikimate-3-phosphate synthase (COG0128; EC 2.5.1.19): shn_RS01365 (WP_064328835.1, 451 aa)
  3-phosphoshikimate + phosphoenolpyruvate = 5-O-(1-carboxyvinyl)-3-phosphoshikimate + phosphate
- AroC, Chorismate synthase (COG0082; EC 4.2.3.5): shn_RS04180 (WP_064329290.1, 365 aa)
  5-O-(1-carboxyvinyl)-3-phosphoshikimate = chorismate + phosphate
- PheA, Chorismate mutase (COG1605; EC 5.4.99.5): shn_RS00880 (WP_064328758.1, 99 aa), shn_RS18800 (WP_064331777.1, 107 aa)
  chorismate = prephenate
- TyrA, Prephenate dehydrogenase (COG0287; EC 1.3.1.12): shn_RS17700 (WP_064331577.1, 309 aa), shn_RS27355 (WP_064333706.1, 275 aa)
  prephenate + NAD(+) = 3-(4-hydroxyphenyl)pyruvate + CO2 + NADH
- TrpE, Anthranilate/para-aminobenzoate synthases component I (COG0147): shn_RS13160 (WP_064330803.1, 729 aa), shn_RS15275 (WP_064331158.1, 385 aa)
- PabA, Anthranilate/para-aminobenzoate synthase component II (glutamine amidotransferase) (COG0512): shn_RS13160 (WP_064330803.1, 729 aa)
- TrpD, Anthranilate phosphoribosyltransferase glycosyltransferase domain (COG0547; EC 2.4.2.18): shn_RS08670 (WP_064330031.1, 340 aa)
  N-(5-phospho-beta-D-ribosyl)anthranilate + diphosphate = 5-phospho-alpha-D-ribose 1-diphosphate + anthranilate
- TrpF, Phosphoribosylanthranilate isomerase (COG0135; EC 5.3.1.24): shn_RS20075 (WP_064331996.1, 227 aa)
  N-(5-phospho-beta-D-ribosyl)anthranilate = 1-(2-carboxyphenylamino)-1-deoxy-D-ribulose 5-phosphate
- TrpA, Tryptophan synthase alpha chain (COG0159; EC 4.2.1.20): shn_RS20085 (WP_064331998.1, 279 aa)
  (1S,2R)-1-C-(indol-3-yl)glycerol 3-phosphate + L-serine = D-glyceraldehyde 3-phosphate + L-tryptophan + H2O
- TrpB, Tryptophan synthase beta chain (COG0133; EC 4.2.1.20): shn_RS20080 (WP_064331997.1, 406 aa)
  (1S,2R)-1-C-(indol-3-yl)glycerol 3-phosphate + L-serine = D-glyceraldehyde 3-phosphate + L-tryptophan + H2O
Not found in this genome: AroGA (COG2876), AroG1 (COG0722), AroD (COG0710), AroK2 (COG1685), AroH (COG4401), PheA2 (COG0077), TrpC (COG0134), TrpB2 (COG1350)
